Ligand: Os07g0634600
Organism: Oryza sativa Japonica Group

Receptors in cell-cell communication lists:
1. Os08g0321000: listed by PlantPhoneDB; from orthologs
2. Os09g0248100: listed by PlantPhoneDB; from orthologs